Protein modification > dephosphorylation > serine/threonine protein phosphatase superfamily > PPP Fe-Zn-dependent phosphatase families > SLP phosphatase
Ostreococcus lucimarinus, MapMan bin assignment (Mercator4 X4, Ensembl Plants 39)

Identifier: 18.10.1.1.8
Parent bin: Protein modification > dephosphorylation > serine/threonine protein phosphatase superfamily > PPP Fe-Zn-dependent phosphatase families

Genes assigned to this bin (3):
- OSTLU_3839 (hypothetical protein)
- OSTLU_89674 (hypothetical protein)
- OSTLU_38815 (hypothetical protein)
